ecModel_batch_curated (Yeast-Species-GEMs, ec_Saccharomyces_eubayanus_GEM): Exchange and demand reactions
Organism: Saccharomyces eubayanus
495 reactions.

Boundary reactions, extracellular, leaves the system: (1->3)-beta-D-glucan; (R)-carnitine; (R)-lactate; (R)-mevalonate; (R)-pantothenate; (R,R)-2,3-butanediol; (S)-3-methyl-2-oxopentanoate; (S)-lactate; (S)-malate; 1-(sn-glycero-3-phospho)-1D-myo-inositol; 1-acylglycerophosphocholine; 2'-deoxyadenosine; 2'-deoxyguanosine; 2'-deoxyinosine; 2'-deoxyuridine; 2-isopropylmalate; 2-methylbutanal; 2-methylbutanol; 2-methylbutyl acetate; 2-oxoglutarate; 2-phenylethanol; 3-methylbutanal; 4-aminobenzoate; 5-aminolevulinate; 5-formyltetrahydrofolic acid; 7,8-diaminononanoate; 8-amino-7-oxononanoate; 9H-xanthine; acetaldehyde; acetate; adenine; adenosine 3',5'-bismonophosphate; adenosine; allantoate; allantoin; trehalose; alpha-D-glucosamine 6-phosphate; ammonium; biotin; carbon dioxide; choline; citrate; cytidine; cytosine; D-arabinose; D-fructose; D-galactose; D-galacturonate; D-glucitol; D-mannose; D-ribose; D-xylose; decanoate; deoxycytidine; dTTP; episterol; ergosterol; ethanol; ethanolamine; ethyl acetate; fecosterol; FMN; folate; formate; fumarate; gamma-aminobutyrate; glutathione disulfide; glutathione; glycerol; L-glycine; glycolaldehyde; glyoxylate; guanine; guanosine; H+; hexadecanal; hypoxanthine; indol-3-ylacetaldehyde; inosine; iron(2+); isoamyl acetate; isoamylol; isobutanol; isobutyl acetate; isobutyraldehyde; L-alanine; L-arabinitol; L-arabinose; L-arginine; L-asparagine; L-aspartate; L-cysteine; L-glucitol; L-glutamate; L-glutamine; L-histidine; L-homoserine; L-isoleucine; L-leucine; L-lysine; L-methionine; L-phenylalanine; L-proline; L-serine; L-sorbose; L-threonine; L-tryptophan; L-tyrosine; L-valine; lanosterol; laurate; maltose; myo-inositol; N,N'-diformyldityrosine; nicotinate; NMN; octanoate; ornithine; oxaloacetate; palmitate; palmitoleate; pectin; phenethyl acetate; phenylacetaldehyde; phosphate; potassium; putrescine; pyridoxine; pyruvate; riboflavin; S-adenosyl-L-methionine; S-methyl-L-methionine; sn-glycero-3-phosphocholine; sodium; spermidine; spermine; stearate; succinate; sucrose; sulphate; sulphite; taurine; TDP; thiamine; TMP; thymidine; tryptophol; uracil; urea; uridine.

Boundary reactions, extracellular, leaves the system: H2O; xanthosine; xylitol; zymosterol; 14-demethyllanosterol; ergosta-5,7,22,24(28)-tetraen-3beta-ol; butyrate; hexanoate; oleate; myristate; raffinose; melibiose; cysteamine; methanol; Ala-Gly; 3-oxalomalate(3-); 6-O-alpha-D-glucopyranosyl-D-fructofuranose; 5-dehydro-D-gluconate; D-tagatose; turanose; D-glucose 6-phosphate; alpha-maltotriose; D-glucose 1-phosphate; methyl alpha-D-glucopyranoside; D-Glucosamine; glycerone; Ala-Gln; Ala-Leu; Gly-Gln; Ala-His; Gly-Asn; Ala-Glu; Gly-Met; Ala-Asp; Gly-Glu; Ala-Thr; Met-Ala; L-citrulline; 2-aminobutanoate; choline phosphate; glycerol 1-phosphate; 2-phospho-D-glyceric acid; GMP; 3-phospho-serine; O-phosphonatooxy-D-serine(2-); diphosphate; triphosphate; phosphoenolpyruvate; N(omega)-phospho-L-arginine; carbamoyl phosphate; O-phosphoethanolamine; cysteamine S-phosphate; guanosine 2'-monophosphate; glycerol 2-phosphate(2-); 3'-GMP; 2-phosphoglycolate; 6-phospho-D-gluconate; D-mannose 6-phosphate; 2',3'-cyclic GMP; O(4)-phospho-L-tyrosine; O-phospho-L-threonine; 3-phosphonato-D-glycerate(3-); adenosine 2'-phosphate; 3'-AMP; 2',3'-cyclic AMP; D-mannose 1-phosphate; AMP; N(alpha)-acetyl-L-methionine; L-Methionine S-oxide; 3-sulfino-L-alanine; N-acetyl-L-cysteine; L-cysteate; 2-hydroxyethane-1-sulfonate; acetoacetate; N-acetyl-L-glutamate; UMP; CMP; thymidine 5'-monophosphate; thymidine 3'-monophosphate; cytidine 2'-phosphate; uridine 2'-phosphate; 3'-UMP; 2',3'-cyclic CMP; 2',3'-cyclic UMP; chloride; Cu2(+); Mn(2+); Zn(2+); Mg(2+); Ca(2+).

Boundary reactions, extracellular, closed by default: bicarbonate; D-glucose; oxygen; (1->3)-beta-D-glucan; (R)-carnitine; (R)-lactate; (R)-mevalonate; (R)-pantothenate; (R,R)-2,3-butanediol; (S)-3-methyl-2-oxopentanoate; (S)-lactate; (S)-malate; 1-(sn-glycero-3-phospho)-1D-myo-inositol; 1-acylglycerophosphocholine; 2'-deoxyadenosine; 2'-deoxyguanosine; 2'-deoxyinosine; 2'-deoxyuridine; 2-isopropylmalate; 2-methylbutanal; 2-methylbutanol; 2-methylbutyl acetate; 2-oxoglutarate; 2-phenylethanol; 3-methylbutanal; 4-aminobenzoate; 5-aminolevulinate; 5-formyltetrahydrofolic acid; 7,8-diaminononanoate; 8-amino-7-oxononanoate; 9H-xanthine; acetaldehyde; acetate; adenine; adenosine 3',5'-bismonophosphate; adenosine; allantoate; allantoin; trehalose; alpha-D-glucosamine 6-phosphate; bicarbonate; biotin; carbon dioxide; choline; citrate; cytidine; cytosine; D-arabinose; D-fructose; D-galactose; D-galacturonate; D-glucitol; D-mannose; D-ribose; D-xylose; decanoate; deoxycytidine; dTTP; episterol; ergosterol; ethanol; ethanolamine; ethyl acetate; fecosterol; FMN; folate; formate; fumarate; gamma-aminobutyrate; glutathione disulfide; glutathione; glycerol; L-glycine; glycolaldehyde; glyoxylate; guanine; guanosine; hexadecanal; hypoxanthine; indol-3-ylacetaldehyde; inosine; isoamyl acetate; isoamylol; isobutanol; isobutyl acetate; isobutyraldehyde; L-alanine; L-arabinitol; L-arabinose; L-arginine; L-asparagine; L-aspartate; L-cysteine; L-glucitol; L-glutamate; L-glutamine; L-histidine; L-homoserine; L-isoleucine; L-leucine; L-lysine; L-methionine; L-phenylalanine; L-proline; L-serine; L-sorbose; L-threonine; L-tryptophan; L-tyrosine; L-valine; lanosterol; laurate; maltose; myo-inositol; N,N'-diformyldityrosine; nicotinate; NMN; octanoate; ornithine; oxaloacetate; palmitate; palmitoleate; pectin; phenethyl acetate; phenylacetaldehyde; putrescine; pyridoxine; pyruvate; riboflavin; S-adenosyl-L-methionine; S-methyl-L-methionine; sn-glycero-3-phosphocholine; spermidine; spermine; stearate; succinate; sucrose; sulphite; taurine; TDP; thiamine; TMP; thymidine; tryptophol; uracil; urea; uridine; xanthosine; xylitol; zymosterol.

Boundary reactions, extracellular, closed by default: 14-demethyllanosterol; ergosta-5,7,22,24(28)-tetraen-3beta-ol; butyrate; hexanoate; oleate; myristate; raffinose; melibiose; cysteamine; methanol; Ala-Gly; 3-oxalomalate(3-); 6-O-alpha-D-glucopyranosyl-D-fructofuranose; 5-dehydro-D-gluconate; D-tagatose; turanose; D-glucose 6-phosphate; alpha-maltotriose; D-glucose 1-phosphate; methyl alpha-D-glucopyranoside; D-Glucosamine; glycerone; Ala-Gln; Ala-Leu; Gly-Gln; Ala-His; Gly-Asn; Ala-Glu; Gly-Met; Ala-Asp; Gly-Glu; Ala-Thr; Met-Ala; L-citrulline; 2-aminobutanoate; choline phosphate; glycerol 1-phosphate; 2-phospho-D-glyceric acid; GMP; 3-phospho-serine; O-phosphonatooxy-D-serine(2-); diphosphate; triphosphate; phosphoenolpyruvate; N(omega)-phospho-L-arginine; carbamoyl phosphate; O-phosphoethanolamine; cysteamine S-phosphate; guanosine 2'-monophosphate; glycerol 2-phosphate(2-); 3'-GMP; 2-phosphoglycolate; 6-phospho-D-gluconate; D-mannose 6-phosphate; 2',3'-cyclic GMP; O(4)-phospho-L-tyrosine; O-phospho-L-threonine; 3-phosphonato-D-glycerate(3-); adenosine 2'-phosphate; 3'-AMP; 2',3'-cyclic AMP; D-mannose 1-phosphate; AMP; N(alpha)-acetyl-L-methionine; L-Methionine S-oxide; 3-sulfino-L-alanine; N-acetyl-L-cysteine; L-cysteate; 2-hydroxyethane-1-sulfonate; acetoacetate; N-acetyl-L-glutamate; UMP; CMP; thymidine 5'-monophosphate; thymidine 3'-monophosphate; cytidine 2'-phosphate; uridine 2'-phosphate; 3'-UMP; 2',3'-cyclic CMP; 2',3'-cyclic UMP.

Boundary reactions, cytoplasm, leaves the system: biomass.

Boundary reactions, cytoplasm, closed by default: lipid backbone; lipid chain; biomass; lipid backbone; lipid chain; cofactor.

Boundary reactions, cytoplasm, enters the system: cofactor; prot_pool.

Boundary reactions, extracellular, enters the system: ammonium; D-glucose; H+; iron(2+); oxygen; phosphate; potassium; sodium; sulphate; H2O; chloride; Cu2(+); Mn(2+); Zn(2+); Mg(2+); Ca(2+).